Atr
Organism: Rattus norvegicus (translated from human by orthology)
Modification: phosphorylation
Evidence: text mining, prediction, high-throughput screens or automatic expansion of pathway diagrams; not curated as such by hand; the effect may be indirect

Proteins and sites reported downstream:
1. Bid: Ser79 [REACH; PMID 25077544]
2. Chek1: Ser280 [RLIMS-P, Sparser; PMID 20396397, 22357623]; Ser343 [REACH, Sparser; PMID 15296723]
3. Kat7: Ser51 [REACH, Sparser; PMID 28719581, 30150556]; Ser53 [REACH, Sparser; PMID 28719581, 30150556]
4. Mdm4: Ser15 [REACH; PMID 25956861]
5. Plk1: Thr210 [REACH; PMID 30854428]
6. Rpa2: Ser4 [REACH, RLIMS-P; PMID 21918226, 22977173, 23684611, 24819595]; Ser8 [REACH, RLIMS-P; PMID 21918226, 23684611, 24819595, 26271993]; Ser23 [REACH, RLIMS-P; PMID 22977173, 24819595]; Ser29 [REACH; PMID 21664290, 24819595]
7. Stat3: Ser727 [REACH, Sparser; PMID 24743777]
8. Trim28: Ser474 [REACH; PMID 33665206]
9. Vcp: Ser326 [Sparser; PMID 28451587]; Ser457 [Sparser; PMID 28451587]; Ser459 [Sparser; PMID 28451587]